Organism: Flexivirga caeni. Proteins placed by automatic annotation (unreviewed entries).

Sub-pathway: D-glyceraldehyde 3-phosphate and glycerone phosphate from D-glucose
Step 3 of 4: 6-phosphofructokinase (EC 2.7.1.11). Genes: pfkA (EFY87_15715, A0A3M9M4K7)
  beta-D-fructose 6-phosphate + ATP = beta-D-fructose 1,6-bisphosphate + ADP + H(+) [RHEA:16109]
Step 4 of 4: fructose-bisphosphate aldolase (EC 4.1.2.13). Genes: EFY87_01170 (A0A3M9MKT0)
  beta-D-fructose 1,6-bisphosphate = D-glyceraldehyde 3-phosphate + dihydroxyacetone phosphate [RHEA:14729]

Sub-pathway: D-glyceraldehyde 3-phosphate from glycerone phosphate
Step 1 of 1: triose-phosphate isomerase (EC 5.3.1.1). Genes: tpiA (EFY87_02675, A0A3M9MIH3)
  D-glyceraldehyde 3-phosphate = dihydroxyacetone phosphate [RHEA:18585]

Sub-pathway: pyruvate from D-glyceraldehyde 3-phosphate
Step 2 of 5: phosphoglycerate kinase (EC 2.7.2.3). Genes: pgk (EFY87_02670, A0A3M9MHB1)
  (2R)-3-phosphoglycerate + ATP = (2R)-3-phospho-glyceroyl phosphate + ADP [RHEA:14801]
Step 3 of 5: phosphoglycerate mutase (2,3-diphosphoglycerate-dependent) (EC 5.4.2.11); phosphoglycerate mutase (2,3-diphosphoglycerate-independent) (EC 5.4.2.12). Genes: gpmA (EFY87_05870, A0A3M9MFZ5)
  (2R)-2-phosphoglycerate = (2R)-3-phosphoglycerate [RHEA:15901]
Step 4 of 5: phosphopyruvate hydratase (EC 4.2.1.11). Genes: eno (EFY87_06740, A0A3M9MEF9), eno (EFY87_03105, A0A3M9MIP3), eno (EFY87_03890, A0A3M9MJW1)
  (2R)-2-phosphoglycerate = phosphoenolpyruvate + H2O [RHEA:10164]
Step 5 of 5: pyruvate kinase (EC 2.7.1.40). Genes: pyk (EFY87_18240, A0A3M9LY34)
  pyruvate + ATP = phosphoenolpyruvate + ADP + H(+) [RHEA:18157]

Pathway: glycolysis (carbohydrate degradation) in Flexivirga caeni.
